# Cationic antimicrobial peptide (CAMP) resistance - Geobacillus zalihae
KEGG pathway gza01503
Organism: Geobacillus zalihae (Prokaryotes > Bacteria > Bacilli > Geobacillus)
Derived from the reference map by orthology, which does not show that the pathway is active here.
Class: Human Diseases > Drug resistance: antimicrobial

Genes:
  IC807_11840: SH3 domain-containing protein [K01448; EC 3.5.1.28]
  IC807_12320: N-acetylmuramoyl-L-alanine amidase [K01448; EC 3.5.1.28]
  cwlD (IC807_14315): N-acetylmuramoyl-L-alanine amidase CwlD [K01448; EC 3.5.1.28]
  IC807_14615: N-acetylmuramoyl-L-alanine amidase [K01448; EC 3.5.1.28]
  IC807_07855: L,D-transpeptidase [K19236]
  IC807_12435: L,D-transpeptidase family protein [K19236]
  IC807_15370: trypsin-like peptidase domain-containing protein [K04771; EC 3.4.21.107]
